# Valine, leucine and isoleucine biosynthesis - Anthonomus grandis grandis (boll weevil)
KEGG pathway agrg00290
Organism: Anthonomus grandis grandis (boll weevil) (Eukaryotes > Animals > Insects > Coleoptera)
Projected from a reference pathway through KEGG orthologs, so not all of it need apply to this organism.
Only part of this genome's gene assignments is listed here.
Class: Metabolism > Amino acid metabolism

## Reactions
3-Methyl-2-oxobutanoic acid => L-Valine. L-Valine + 2-Oxoglutarate <=> 3-Methyl-2-oxobutanoic acid + L-Glutamate (R01214, EC 2.6.1.42). Catalysed by branched-chain amino acid aminotransferase: Bcat (126734609).
(S)-3-Methyl-2-oxopentanoic acid => L-Isoleucine. L-Isoleucine + 2-Oxoglutarate <=> (S)-3-Methyl-2-oxopentanoic acid + L-Glutamate (R02199, EC 2.6.1.42). Catalysed by branched-chain amino acid aminotransferase: Bcat.
L-Threonine => 2-Oxobutanoate. L-Threonine <=> 2-Oxobutanoate + Ammonia (R00996, EC 4.3.1.19). Catalysed by threonine dehydratase: 126736592, 126736593.
L-Leucine <=> 4-Methyl-2-oxopentanoate. L-Leucine + 2-Oxoglutarate <=> 4-Methyl-2-oxopentanoate + L-Glutamate (R01090, EC 2.6.1.42). Catalysed by branched-chain amino acid aminotransferase: Bcat.
